L-phenylalanine biosynthesis in Vibrio sinaloensis DSM 21326

Class: Amino-acid biosynthesis. Proteins placed by automatic annotation (unreviewed entries).

Sub-pathway: phenylpyruvate from prephenate
Step 1 of 1: prephenate dehydratase (EC 4.2.1.51); chorismate mutase (EC 5.4.99.5). Genes: VISI1226_18131 (E8M794)
  prephenate + H(+) = 3-phenylpyruvate + CO2 + H2O [RHEA:21648]
  chorismate = prephenate [RHEA:13897]
